A KEGG organism pathway
Organism: Aeromonas mytilicola subsp. aquatica (Prokaryotes > Bacteria > other Gammaproteobacteria > Aeromonas)
The steps and any description are KEGG's general ones. This genome's genes are matched to them by orthology.
Only part of this genome's gene assignments is listed here.

Reactions:
5-Carboxy-2-pentenoyl-CoA => (3S)-3-Hydroxyadipyl-CoA. 5-Carboxy-2-pentenoyl-CoA + H2O <=> (3S)-3-Hydroxyadipyl-CoA (R06942, EC 4.2.1.17). Catalysed by 3-hydroxyacyl-CoA dehydrogenase / enoyl-CoA hydratase / 3-hydroxybutyryl-CoA epimerase: fadJ (ACFWHB_11300); 3-hydroxyacyl-CoA dehydrogenase / enoyl-CoA hydratase / 3-hydroxybutyryl-CoA epimerase / enoyl-CoA isomerase: fadB (ACFWHB_20880).
(3S)-3-Hydroxyadipyl-CoA => 3-Oxoadipyl-CoA. (3S)-3-Hydroxyadipyl-CoA + NAD+ <=> 3-Oxoadipyl-CoA + NADH + H+ (R06941, EC 1.1.1.35). Catalysed by 3-hydroxyacyl-CoA dehydrogenase / enoyl-CoA hydratase / 3-hydroxybutyryl-CoA epimerase: fadJ; 3-hydroxyacyl-CoA dehydrogenase / enoyl-CoA hydratase / 3-hydroxybutyryl-CoA epimerase / enoyl-CoA isomerase: fadB.

This pathway is Caprolactam degradation - Aeromonas mytilicola subsp. aquatica.
KEGG pathway amyq00930
Class: Metabolism > Xenobiotics biodegradation and metabolism
